Galactose metabolism in Zobellella taiwanensis

Class: Carbohydrate metabolism. Proteins placed by automatic annotation (unreviewed entries).

Member: UDP-glucose 4-epimerase (EC 5.1.3.2). Genes: galE (C7I36_12550, A0A2P7QQ76)
  UDP-alpha-D-glucose = UDP-alpha-D-galactose [RHEA:22168]
